Organism: Sphingobium wenxiniae. Proteins placed by automatic annotation (unreviewed entries).

Sub-pathway: alpha-ribazole from 5,6-dimethylbenzimidazole
Step 1 of 2: nicotinate-nucleotide--dimethylbenzimidazole phosphoribosyltransferase (EC 2.4.2.21). Genes: cobT (ATN00_04735, A0A0S3EWC1), cobT (ATN00_06860, A0A0S3EXH5)
  5,6-dimethylbenzimidazole + nicotinate beta-D-ribonucleotide = alpha-ribazole 5'-phosphate + nicotinate + H(+) [RHEA:11196]

Pathway: alpha-ribazole biosynthesis (nucleoside biosynthesis) in Sphingobium wenxiniae.
